AGORA2 Enterococcus faecalis ERR1203928: genome-scale metabolic model of Enterococcus faecalis ERR1203928 (version 2.01)
AGORA2 reconstructs the metabolism of human-associated microbes: drafts from KBase/ModelSEED refined with the DEMETER pipeline (Heinken et al. 2023, PMID 36658342).

The model has 1161 reactions, 1005 metabolites and 710 genes. Metabolites by compartment: cytosol 855, extracellular space 150.

Subsystems (reactions, genes):
- Exchange/demand reaction: 165, 120
- Transport, extracellular: 158, 166
- Glycerophospholipid metabolism: 151, 24
- Fatty acid synthesis: 109, 6
- Nucleotide interconversion: 62, 30
- Cell wall biosynthesis: 48, 27
- Glycolysis/gluconeogenesis: 30, 38
- Ubiquinone and other terpenoid-quinone biosynthesis: 24, 6
- Pentose phosphate pathway: 24, 19
- Pyrimidine synthesis: 23, 17
- Folate metabolism: 21, 10
- Peptide metabolism: 18, 2
- Pyruvate metabolism: 17, 23
- Valine, leucine, and isoleucine metabolism: 15, 7
- Pyrimidine catabolism: 15, 10
- Arginine and proline metabolism: 14, 19
- Purine catabolism: 12, 12
- Methionine and cysteine metabolism: 12, 14
- Terpenoid backbone biosynthesis: 12, 6
- Aminosugar metabolism: 11, 15
- Purine synthesis: 11, 13
- Reactions with no subsystem: 11, 11
- Fructose and mannose metabolism: 11, 10
- NAD metabolism: 11, 9
- Galactose metabolism: 10, 17
- Vitamin B12 metabolism: 10, 0
- Glycine, serine, alanine, and threonine metabolism: 10, 8
- Starch and sucrose metabolism: 10, 10
- Lysine metabolism: 8, 4
- CoA synthesis: 8, 9
- Phenylalanine metabolism: 8, 8
- Citric acid cycle: 7, 5
- Heme synthesis: 7, 2
- Thiamine metabolism: 7, 7
- Pentose and glucuronate interconversions: 6, 7
- Urea cycle: 5, 4
- Alanine and aspartate metabolism: 5, 6
- Squalene and cholesterol synthesis: 5, 5
- Vitamin B2 metabolism: 5, 5
- Glutamate metabolism: 5, 5
- Propanoate metabolism: 4, 4
- Nucleotide salvage pathway: 4, 4
- Glutathione metabolism: 4, 4
- Cholesterol metabolism: 4, 5
- Tyrosine metabolism: 4, 4
- Vitamin B6 metabolism: 3, 3
- Fatty acid oxidation: 3, 5
- Butanoate metabolism: 3, 2
- Plant polysaccharide degradation: 3, 0
- Inositol phosphate metabolism: 3, 1
- Glyoxylate and dicarboxylate metabolism: 3, 2
- ROS detoxification: 3, 4
- Nucleotide sugar metabolism: 2, 3
- tRNA Charging: 2, 1
- Unassigned: 2, 5
- Benzoate degradation: 1, 1
- Aminobenzoate degradation: 1, 1
- Ascorbate and aldarate metabolism: 1, 1
- Biotin metabolism: 1, 3
- Tetrahydrobiopterin metabolism: 1, 1
- Miscellaneous: 1, 0
- Biosynthesis of siderophore group nonribosomal peptides: 1, 2
- Oxidative phosphorylation: 1, 1
- Lipoate metabolism: 1, 2
- Selenoamino acid metabolism: 1, 1
- Lipopolysaccharide biosynthesis: 1, 1
- Others: 1, 1
- Sulfur metabolism: 1, 2